CO2 fixation into oxaloacetate (anaplerotic)

Organism: Zea mays Ms71
Source: MaizeGDB_E2P2_Ms71 E2P2 pathway table (computationally predicted pathway/genome database)

Reactions in order:
1. CO2 + H2O <=> hydrogen carbonate + H+ (EC 4.2.1.1; RXN0-5224)
   enzyme: carbonic anhydrase, encoded by Zm00035ab039170, Zm00035ab039180, Zm00035ab086170, Zm00035ab095340, Zm00035ab102700, Zm00035ab103420, Zm00035ab163880, Zm00035ab163900, Zm00035ab181740, Zm00035ab203590, Zm00035ab328130, Zm00035ab402960
2. phosphoenolpyruvate + hydrogen carbonate => phosphate + oxaloacetate (EC 4.1.1.31; PEPCARBOX-RXN)
   enzyme: phosphoenolpyruvate carboxylase, encoded by Zm00035ab047320, Zm00035ab095410, Zm00035ab104530, Zm00035ab130150, Zm00035ab166880, Zm00035ab211260, Zm00035ab246920, Zm00035ab322050, Zm00035ab384520, Zm00035ab397860, Zm00035ab445630

Genes (23): Zm00035ab039170, Zm00035ab039180, Zm00035ab086170, Zm00035ab095340, Zm00035ab102700, Zm00035ab103420, Zm00035ab163880, Zm00035ab163900, Zm00035ab181740, Zm00035ab203590, Zm00035ab328130, Zm00035ab402960, Zm00035ab047320, Zm00035ab095410, Zm00035ab104530, Zm00035ab130150, Zm00035ab166880, Zm00035ab211260, Zm00035ab246920, Zm00035ab322050, Zm00035ab384520, Zm00035ab397860, Zm00035ab445630

Identifier: PWYQT-4429
Synonyms: CO2 fixation into oxaloacetic acid (anaplerotic)
Pathway class: CO2 Fixation
Evidence in the reference record: experimental
References: PMID 12913167

Summary (from the reference record of this pathway):
This anapleurotic pathway replenishes the intermediates of the TCA cycle II (plants and fungi). Whereas in the leaves of C4 and CAM plants, the phosphoenolpyruvate carboxylase catalyzes the primary fixation of atmospheric CO2, in most non-photosynthetic tissues and in the leaves of C3 plants, it is the major anapleurotic enzyme for the replenishement of intermediates of the TCA cycle via oxaloacetate. A number of genes have been identified in Arabidopsis thaliana that are predicted to encore phosphoenolpyruvate carboxylases [PMID 16283377]. However, to date, none of their gene products have been confirmed to catalyze the predicted activity.
